glucosinolate biosynthesis from phenylalanine

Organism: Zea mays CML277
Source: MaizeGDB_E2P2_CML277 E2P2 pathway table (computationally predicted pathway/genome database)

Reactions in order:
1. L-phenylalanine + dioxygen + a reduced [NADPH-hemoprotein reductase] => N-hydroxy-L-phenylalanine + an oxidized [NADPH-hemoprotein reductase] + H2O + H+ (RXN-12066)
   no enzyme is linked to this step in the database
2. N-hydroxy-L-phenylalanine + dioxygen + a reduced [NADPH-hemoprotein reductase] => N,N-dihydroxy-L-phenylalanine + an oxidized [NADPH-hemoprotein reductase] + H2O (RXN-12067)
   no enzyme is linked to this step in the database
3. H+ + N,N-dihydroxy-L-phenylalanine => (E)-phenylacetaldoxime + CO2 + H2O (RXN-12068)
   no enzyme is linked to this step in the database
4. (E)-phenylacetaldoxime + dioxygen + a reduced [NADPH-hemoprotein reductase] => 1-aci-nitro-2-ethylbenzene + an oxidized [NADPH-hemoprotein reductase] + H2O (EC 1.-.-.-; RXN-11412)
   no enzyme is linked to this step in the database
5. 1-aci-nitro-2-ethylbenzene + glutathione => (Z)-1-(glutathione-S-yl)-2-phenyl-acetohydroximate + H2O (RXN-11420; spontaneous)
6. (Z)-1-(glutathione-S-yl)-2-phenyl-acetohydroximate + H2O => (Z)-1-(glycylcystein-S-yl)-2-phenyl-acetohydroximate + L-glutamate (EC 3.4.19; RXN-11428)
   enzyme: enzyme, encoded by Zm00024ab010390, Zm00024ab054170, Zm00024ab062430, Zm00024ab101490, Zm00024ab206460, Zm00024ab209990, Zm00024ab220750, Zm00024ab237660
7. (Z)-1-(glycylcystein-S-yl)-2-phenyl-acetohydroximate + H2O => H+ + (Z)-2-phenyl-1-thioacetohydroximate + L-seryl-glycine (EC 4.4.1; RXN-11436)
   no enzyme is linked to this step in the database
8. UDP-α-D-glucose + (Z)-2-phenyl-1-thioacetohydroximate => desulfoglucotropeolin + UDP (EC 2.4.1.195; 2.4.1.195-RXN)
   no enzyme is linked to this step in the database
9. desulfoglucotropeolin + 3'-phosphoadenylyl-sulfate => adenosine 3',5'-bisphosphate + H+ + glucotropeolin (EC 2.8.2.24; RXN-4606)
   enzyme: aromatic desulfoglucosinolate sulfotransferase, encoded by Zm00024ab053930

Genes (9): Zm00024ab010390, Zm00024ab054170, Zm00024ab062430, Zm00024ab101490, Zm00024ab206460, Zm00024ab209990, Zm00024ab220750, Zm00024ab237660, Zm00024ab053930

Identifier: PWY-2821
Pathway class: Glucosinolate Biosynthesis
Evidence in the reference record: experimental
References: PMID 12049923, 15358770, 14871316, 19483696, 10799553, 11553739, 12060294

Summary (from the reference record of this pathway):
Glucosinolates are nitrogen and sulfur containing secondary metabolites found mainly in the order Capparales, which includes crop plants such as oilseed rape, and the model plant Arabidopsis of the Brassicaceae family. Glucosinolates play an important role in plant defense. They also give the typical sharp taste and odor to many members of the Brassicaceae family such as mustard. Glucosinolates are derived from amino acids including methionine, phenylalanine and tyrosine, and tryptophan, and are grouped into aliphatic, aromatic, and indolic glucosinolates, respectively. Most of our knowledge on glucosinolate metabolism came from studies in Arabidopsis. Arabidopsis accumulates over 30 different glucosinolates, of which the majority are aliphatic glucosinolates derived from chain elongated methionine (range from homomethionine to hexahomomethionine). The profile of these glucosinolates varies a lot among Arabidopsis ecotypes, a result of allelic variation of the genes involved in glucosinolate biosynthesis. The conversion of aldoxime to thiohydroximate in glucosinolate biosynthesis involves the incorporation of reduced sulfur. Cysteine was previously suggested to be the sulfur-donor. Recent evidence indicates, however, glutathione is more likely to be the sulfur-donating molecule [PMID 19483696].
